Pectin degradation in Algoriphagus locisalis

Class: Glycan metabolism. Proteins placed by automatic annotation (unreviewed entries).

Sub-pathway: 2-dehydro-3-deoxy-D-gluconate from pectin
Step 1 of 5: pectinesterase (EC 3.1.1.11). Genes: SAMN04489724_4388 (A0A1I7DUF2), SAMN04489724_4393 (A0A1I7DUG4)
  [(1->4)-alpha-D-galacturonosyl methyl ester](n) + n H2O = [(1->4)-alpha-D-galacturonosyl](n) + n methanol + n H(+) [RHEA:22380]
Step 4 of 5: 5-dehydro-4-deoxy-D-glucuronate isomerase (EC 5.3.1.17). Genes: kduI (SAMN04489724_4396, A0A1I7DUG9)
  5-dehydro-4-deoxy-D-glucuronate = 3-deoxy-D-glycero-2,5-hexodiulosonate [RHEA:23896]
